Porphyrin metabolism - Mycobacterium gallinarum
KEGG pathway mgau00860
Organism: Mycobacterium gallinarum (Prokaryotes > Bacteria > Actinomycetota > Mycobacterium)
Derived from the reference map by orthology, which does not show that the pathway is active here.
Class: Metabolism > Metabolism of cofactors and vitamins

Porphyrins are a group of chemical compounds with the backbone ring structure consisting of four linked pyrrole units. Metal complexes of porphyrins, as well as those of corrinoids with the one-carbon shorter ring structure, play important biological roles. They include iron-containing heme, magnesium-containing chlorophyll, nickel-containing coenzyme F430 and cobalt-containing cobamide (such as vitamin B12 coenzyme) as shown in this map.

## Cobalamin biosynthesis, cobyrinate a,c-diamide => cobalamin (module M00122, complete in this genome)
1. Cob(II)yrinate a,c diamide => Adenosyl cobyrinate a,c diamide. 2 ATP + 2 Cob(II)yrinate a,c diamide + [Reduced NADPH---hemoprotein reductase] <=> 2 Triphosphate + 2 Adenosyl cobyrinate a,c diamide + [Oxidized NADPH---hemoprotein reductase] (R12184, EC 2.5.1.17). Catalysed by cob(I)alamin adenosyltransferase: MGALJ_27100; cob(I)alamin adenosyltransferase: cobO (MGALJ_07880).
2. Adenosyl cobyrinate a,c diamide => Adenosyl cobyrinate hexaamide. Adenosyl cobyrinate a,c diamide + 4 L-Glutamine + 4 ATP + 4 H2O <=> Adenosyl cobyrinate hexaamide + 4 L-Glutamate + 4 Orthophosphate + 4 ADP (R05225, EC 6.3.5.10). Catalysed by adenosylcobyric acid synthase: cobQ (MGALJ_07620).
3. Adenosyl cobyrinate hexaamide => Adenosyl cobinamide. ATP + Adenosyl cobyrinate hexaamide + (R)-1-Aminopropan-2-ol <=> ADP + Orthophosphate + Adenosyl cobinamide (R07302, EC 6.3.1.10). Catalysed by adenosylcobinamide-phosphate synthase: cobD (MGALJ_21200).
4. Adenosyl cobinamide => Adenosyl cobinamide phosphate. Adenosyl cobinamide + ATP <=> Adenosyl cobinamide phosphate + ADP (R05221, EC 2.7.1.156). Catalysed by adenosylcobinamide kinase / adenosylcobinamide-phosphate guanylyltransferase: cobU (MGALJ_20710). Alternatively: Adenosyl cobinamide + GTP <=> Adenosyl cobinamide phosphate + GDP (R06558, EC 2.7.1.156). Catalysed by adenosylcobinamide kinase / adenosylcobinamide-phosphate guanylyltransferase: cobU.
- Alternative to steps 3-4: Adenosyl cobyrinate hexaamide => Adenosyl cobinamide phosphate. Adenosyl cobyrinate hexaamide + D-1-Aminopropan-2-ol O-phosphate + ATP <=> Adenosyl cobinamide phosphate + ADP + Orthophosphate (R06529, EC 6.3.1.10). Catalysed by adenosylcobinamide-phosphate synthase: cobD.
5. Adenosyl cobinamide phosphate => Adenosine-GDP-cobinamide. Adenosyl cobinamide phosphate + GTP <=> Adenosine-GDP-cobinamide + Diphosphate (R05222, EC 2.7.7.62). Catalysed by adenosylcobinamide kinase / adenosylcobinamide-phosphate guanylyltransferase: cobU.
6. New starting compound: Dimethylbenzimidazole => N1-(5-Phospho-alpha-D-ribosyl)-5,6-dimethylbenzimidazole. Nicotinate D-ribonucleotide + Dimethylbenzimidazole <=> Nicotinate + N1-(5-Phospho-alpha-D-ribosyl)-5,6-dimethylbenzimidazole + H+ (R04148, EC 2.4.2.21). Catalysed by nicotinate-nucleotide--dimethylbenzimidazole phosphoribosyltransferase: cobT (MGALJ_20720).
7. N1-(5-Phospho-alpha-D-ribosyl)-5,6-dimethylbenzimidazole => alpha-Ribazole. N1-(5-Phospho-alpha-D-ribosyl)-5,6-dimethylbenzimidazole + H2O <=> alpha-Ribazole + Orthophosphate (R04594, EC 3.1.3.73). Catalysed by ribonuclease H / adenosylcobalamin/alpha-ribazole phosphatase: MGALJ_21130.
8. Adenosine-GDP-cobinamide + alpha-Ribazole => Cobamide coenzyme. Cobamide coenzyme + GMP <=> Adenosine-GDP-cobinamide + alpha-Ribazole (R05223, EC 2.7.8.26). Catalysed by adenosylcobinamide-GDP ribazoletransferase: cobS (MGALJ_20730).

## Heme biosynthesis, bacteria, glutamyl-tRNA => coproporphyrin III => heme (module M00926, complete in this genome)
1. L-Glutamyl-tRNA(Glu) => (S)-4-Amino-5-oxopentanoate. L-Glutamyl-tRNA(Glu) + NADPH + H+ <=> (S)-4-Amino-5-oxopentanoate + tRNA(Glu) + NADP+ (R04109, EC 1.2.1.70). Catalysed by glutamyl-tRNA reductase: hemA (MGALJ_50910).
2. (S)-4-Amino-5-oxopentanoate => 5-Aminolevulinate. 5-Aminolevulinate <=> (S)-4-Amino-5-oxopentanoate (R02272, EC 5.4.3.8). Catalysed by glutamate-1-semialdehyde 2,1-aminomutase: hemL (MGALJ_51070).
3. 5-Aminolevulinate => Porphobilinogen. 2 5-Aminolevulinate <=> Porphobilinogen + 2 H2O (R00036, EC 4.2.1.24). Catalysed by porphobilinogen synthase: hemB (MGALJ_50940).
4. Porphobilinogen => Hydroxymethylbilane. 4 Porphobilinogen + H2O <=> Hydroxymethylbilane + 4 Ammonia (R00084, EC 2.5.1.61). Catalysed by hydroxymethylbilane synthase: hemC (MGALJ_50920).
5. Hydroxymethylbilane => Uroporphyrinogen III. Hydroxymethylbilane <=> Uroporphyrinogen III + H2O (R03165, EC 4.2.1.75). Catalysed by uroporphyrinogen-III synthase: MGALJ_47560; uroporphyrinogen III methyltransferase / synthase: hemD (MGALJ_50930).
6. Uroporphyrinogen III => Coproporphyrinogen III. Uroporphyrinogen III <=> Coproporphyrinogen III + 4 CO2 (R03197, EC 4.1.1.37). Catalysed by uroporphyrinogen decarboxylase: hemE (MGALJ_09460).
7. Coproporphyrinogen III => Coproporphyrin III. Coproporphyrinogen III + 3 Oxygen <=> Coproporphyrin III + 3 Hydrogen peroxide (R04178, EC 1.3.3.15). Catalysed by protoporphyrinogen/coproporphyrinogen III oxidase: hemG (MGALJ_09470).
8. Coproporphyrin III => Fe-coproporphyrin III. Fe-coproporphyrin III + 2 H+ <=> Coproporphyrin III + Fe2+ (R11329, EC 4.99.1.9). Catalysed by protoporphyrin/coproporphyrin ferrochelatase: hemH (MGALJ_12580).
9. Fe-coproporphyrin III => Heme. Fe-coproporphyrin III + 2 Hydrogen peroxide <=> Heme + 2 CO2 + 4 H2O (R11522, EC 1.3.98.5). Catalysed by hydrogen peroxide-dependent heme synthase: MGALJ_09480.

## Siroheme biosynthesis, glutamyl-tRNA => siroheme (module M00846, complete in this genome)
1. L-Glutamyl-tRNA(Glu) => (S)-4-Amino-5-oxopentanoate. Reaction R04109 (hemA), as in step 1 of module M00926.
2. (S)-4-Amino-5-oxopentanoate => 5-Aminolevulinate. Reaction R02272 (hemL), as in step 2 of module M00926.
3. 5-Aminolevulinate => Porphobilinogen. Reaction R00036 (hemB), as in step 3 of module M00926.
4. Porphobilinogen => Hydroxymethylbilane. Reaction R00084 (hemC), as in step 4 of module M00926.
5. Hydroxymethylbilane => Uroporphyrinogen III. Reaction R03165 (MGALJ_47560, hemD), as in step 5 of module M00926.
6. Uroporphyrinogen III => Precorrin 2. 2 S-Adenosyl-L-methionine + Uroporphyrinogen III <=> 2 S-Adenosyl-L-homocysteine + Precorrin 2 (R03194, EC 2.1.1.107). Catalysed by uroporphyrin-III C-methyltransferase / precorrin-2 dehydrogenase / sirohydrochlorin ferrochelatase: cobA (MGALJ_07900); uroporphyrinogen III methyltransferase / synthase: hemD.
7. Precorrin 2 => Sirohydrochlorin. Precorrin 2 + NAD+ <=> Sirohydrochlorin + NADH + H+ (R03947, EC 1.3.1.76). Catalysed by uroporphyrin-III C-methyltransferase / precorrin-2 dehydrogenase / sirohydrochlorin ferrochelatase: cobA.
8. Sirohydrochlorin => Siroheme. Siroheme + 2 H+ <=> Fe2+ + Sirohydrochlorin (R02864, EC 4.99.1.4). Catalysed by uroporphyrin-III C-methyltransferase / precorrin-2 dehydrogenase / sirohydrochlorin ferrochelatase: cobA.

## Cobalamin biosynthesis, aerobic, uroporphyrinogen III => precorrin 2 => cobyrinate a,c-diamide (module M00925, partly present)
1. Uroporphyrinogen III => Precorrin 2. Reaction R03194 (cobA, hemD), as in step 6 of module M00846.
2. Precorrin 2 => Precorrin 3A. S-Adenosyl-L-methionine + Precorrin 2 <=> S-Adenosyl-L-homocysteine + Precorrin 3A + H+ (R03948, EC 2.1.1.130). Catalysed by precorrin-2 C20-methyltransferase / precorrin-3B C17-methyltransferase: MGALJ_14580.
3. Precorrin 3A => Precorrin 3B. Precorrin 3A + Oxygen + NADH + H+ <=> Precorrin 3B + NAD+ + H2O (R05217, EC 1.14.13.83). Catalysed by precorrin-3B synthase: cobG (MGALJ_14600).
4. Precorrin 3B => Precorrin 4. S-Adenosyl-L-methionine + Precorrin 3B <=> S-Adenosyl-L-homocysteine + Precorrin 4 (R05180, EC 2.1.1.131). Catalysed by precorrin-2 C20-methyltransferase / precorrin-3B C17-methyltransferase: MGALJ_14580.
5. Precorrin 4 => Precorrin 5. S-Adenosyl-L-methionine + Precorrin 4 <=> S-Adenosyl-L-homocysteine + Precorrin 5 (R05181, EC 2.1.1.133). Catalysed by precorrin-4/cobalt-precorrin-4 C11-methyltransferase: cobM (MGALJ_14550).
6. Precorrin 5 => Precorrin 6X. Precorrin 6X + Acetate + S-Adenosyl-L-homocysteine <=> Precorrin 5 + S-Adenosyl-L-methionine + H2O (R05219, EC 2.1.1.152). Catalysed by precorrin-6A synthase: cobF (MGALJ_34200).
7. Precorrin 6X => Precorrin 6Y. Precorrin 6Y + NADP+ <=> Precorrin 6X + NADPH + H+ (R05150, EC 1.3.1.54). Catalysed by precorrin-6A/cobalt-precorrin-6A reductase: cobK (MGALJ_14560).
8. Precorrin 6Y => Precorrin 8X. 2 S-Adenosyl-L-methionine + Precorrin 6Y <=> 2 S-Adenosyl-L-homocysteine + Precorrin 8X + CO2 (R05149, EC 2.1.1.132). Catalysed by precorrin-6B C5,15-methyltransferase / cobalt-precorrin-6B C5,C15-methyltransferase: cobL (MGALJ_14540).
9. Precorrin 8X <=> Hydrogenobyrinate (R05177, EC 5.4.99.61). Catalysed by precorrin-8X/cobalt-precorrin-8 methylmutase: cobH (MGALJ_14590).
10. Hydrogenobyrinate => Hydrogenobyrinate a,c diamide. Hydrogenobyrinate + 2 L-Glutamine + 2 ATP + 2 H2O <=> Hydrogenobyrinate a,c diamide + 2 Orthophosphate + 2 L-Glutamate + 2 ADP (R05224, EC 6.3.5.9). Catalysed by cobyrinic acid a,c-diamide synthase: cobB_1 (MGALJ_07890).
11. Hydrogenobyrinate a,c diamide => Cob(II)yrinate a,c diamide. Hydrogenobyrinate a,c diamide + Cobalt ion + ATP + H2O <=> Cob(II)yrinate a,c diamide + Orthophosphate + ADP + H+ (R05227, EC 6.6.1.2). Catalysed by cobaltochelatase CobN: cobN (MGALJ_14650).

## Heme biosynthesis, plants and bacteria, glutamate => heme (module M00121, partly present)
1. L-Glutamate => L-Glutamyl-tRNA(Glu). tRNA(Glu) + L-Glutamate + ATP <=> L-Glutamyl-tRNA(Glu) + Diphosphate + AMP (R05578, EC 6.1.1.17). Catalysed by glutamyl-tRNA synthetase: gltX_1 (MGALJ_05780), gltX_2 (MGALJ_40730).
2. L-Glutamyl-tRNA(Glu) => (S)-4-Amino-5-oxopentanoate. Reaction R04109 (hemA), as in step 1 of module M00926.
3. (S)-4-Amino-5-oxopentanoate => 5-Aminolevulinate. Reaction R02272 (hemL), as in step 2 of module M00926.
4. 5-Aminolevulinate => Porphobilinogen. Reaction R00036 (hemB), as in step 3 of module M00926.
5. Porphobilinogen => Hydroxymethylbilane. Reaction R00084 (hemC), as in step 4 of module M00926.
6. Hydroxymethylbilane => Uroporphyrinogen III. Reaction R03165 (MGALJ_47560, hemD), as in step 5 of module M00926.
7. Uroporphyrinogen III => Coproporphyrinogen III. Reaction R03197 (hemE), as in step 6 of module M00926.
8. Coproporphyrinogen III => Protoporphyrinogen IX. Reaction R03220 or R06895. No gene is listed for this step.
9. Protoporphyrinogen IX => Protoporphyrin. Protoporphyrinogen IX + 3 Oxygen <=> Protoporphyrin + 3 Hydrogen peroxide (R03222, EC 1.3.3.4). Catalysed by protoporphyrinogen/coproporphyrinogen III oxidase: hemG.
10. Protoporphyrin => Heme. Protoporphyrin + Fe2+ <=> Heme + 2 H+ (R00310, EC 4.98.1.1). Catalysed by protoporphyrin/coproporphyrin ferrochelatase: hemH.

## Further reactions
- Cobalt-sirohydrochlorin => Cobalt-factor III. Cobalt-sirohydrochlorin + S-Adenosyl-L-methionine <=> Cobalt-factor III + S-Adenosyl-L-homocysteine (R05808, EC 2.1.1.151). Catalysed by precorrin-2 C20-methyltransferase / precorrin-3B C17-methyltransferase: MGALJ_14580.
- Cobalt-precorrin 4 => Cobalt-precorrin 5A. Cobalt-precorrin 4 + S-Adenosyl-L-methionine <=> Cobalt-precorrin 5A + S-Adenosyl-L-homocysteine (R05810, EC 2.1.1.271). Catalysed by precorrin-4/cobalt-precorrin-4 C11-methyltransferase: cobM.
- Cobalt-precorrin 6 => Cobalt-dihydro-precorrin 6. Cobalt-precorrin 6 + NADH + H+ <=> Cobalt-dihydro-precorrin 6 + NAD+ (R05812, EC 1.3.1.106). Catalysed by precorrin-6A/cobalt-precorrin-6A reductase: cobK.
- Cobalt-dihydro-precorrin 6 => Cobalt-precorrin 7. Cobalt-dihydro-precorrin 6 + S-Adenosyl-L-methionine <=> Cobalt-precorrin 7 + S-Adenosyl-L-homocysteine + CO2 (R07774, EC 2.1.1.196). Catalysed by precorrin-6B C5,15-methyltransferase / cobalt-precorrin-6B C5,C15-methyltransferase: cobL.
- Cobalt-precorrin 7 => Cobalt-precorrin 8. Cobalt-precorrin 7 + S-Adenosyl-L-methionine <=> Cobalt-precorrin 8 + S-Adenosyl-L-homocysteine (R07775, EC 2.1.1.289). Catalysed by precorrin-6B C5,15-methyltransferase / cobalt-precorrin-6B C5,C15-methyltransferase: cobL.
- Cobalt-precorrin 8 <=> Cobyrinate (R05814, EC 5.4.99.60). Catalysed by precorrin-8X/cobalt-precorrin-8 methylmutase: cobH.
- Cobyrinate => Cob(II)yrinate a,c diamide. Cobyrinate + 2 L-Glutamine + 2 ATP + 2 H2O <=> Cob(II)yrinate a,c diamide + 2 L-Glutamate + 2 ADP + 2 Orthophosphate (R05815, EC 6.3.5.11). Catalysed by cobyrinic acid a,c-diamide synthase: cobB_1.
- Cob(I)yrinate a,c diamide => Adenosyl cobyrinate a,c diamide. Cob(I)yrinate a,c diamide + ATP <=> Adenosyl cobyrinate a,c diamide + Triphosphate (R05220, EC 2.5.1.17). Catalysed by cob(I)alamin adenosyltransferase: MGALJ_27100; cob(I)alamin adenosyltransferase: cobO.
- Uroporphyrinogen I => Coproporphyrinogen I. Uroporphyrinogen I <=> Coproporphyrinogen I + 4 CO2 (R04972, EC 4.1.1.37). Catalysed by uroporphyrinogen decarboxylase: hemE.
- Protoporphyrin => Magnesium protoporphyrin. ATP + Protoporphyrin + Magnesium cation + H2O <=> ADP + Orthophosphate + Magnesium protoporphyrin + 2 H+ (R03877, EC 6.6.1.1). Catalysed by magnesium chelatase subunit D: MGALJ_07870; magnesium chelatase subunit I: MGALJ_33970.
- Fe2+ => Fe3+. Oxygen + 4 Fe2+ + 4 H+ <=> 4 Fe3+ + 2 H2O (R00078, EC 1.16.3.1). Catalysed by bacterioferritin: bfr (MGALJ_16560); multicopper oxidase: MGALJ_57680.
- Biliverdin => Bilirubin. Bilirubin + Oxidised coenzyme F420-(gamma-Glu)n <=> Biliverdin + Reduced coenzyme F420-(gamma-Glu)n (R12481, EC 1.3.98.-). Catalysed by F420H(2)-dependent biliverdin reductase: MGALJ_14520.
- Heme => Heme O. Heme + H2O + trans,trans-Farnesyl diphosphate <=> Heme O + Diphosphate (R07411, EC 2.5.1.141). Catalysed by heme o synthase: ctaB (MGALJ_12190).
- Heme => Biliverdin-IX-delta + Fe2+. Heme + 3 Reduced acceptor + 3 Oxygen <=> Biliverdin-IX-delta + CO + Fe2+ + 3 Acceptor + 3 H2O (R11816, EC 1.14.99.58). Catalysed by heme oxygenase (biliverdin-IX-beta and delta-forming): MGALJ_45950.
- Heme => Biliverdin-IX-beta + Fe2+. Heme + 3 Reduced acceptor + 3 Oxygen <=> Biliverdin-IX-beta + CO + Fe2+ + 3 Acceptor + 3 H2O (R11817, EC 1.14.99.58). Catalysed by heme oxygenase (biliverdin-IX-beta and delta-forming): MGALJ_45950.
- Cob(I)alamin => Cobamide coenzyme. ATP + Cob(I)alamin <=> Triphosphate + Cobamide coenzyme (R01492, EC 2.5.1.17). Catalysed by cob(I)alamin adenosyltransferase: MGALJ_27100; cob(I)alamin adenosyltransferase: cobO.
- Cobinamide => Adenosyl cobinamide. ATP + Cobinamide <=> Triphosphate + Adenosyl cobinamide (R07268, EC 2.5.1.17). Catalysed by cob(I)alamin adenosyltransferase: MGALJ_27100; cob(I)alamin adenosyltransferase: cobO.

## Other genes on the map
- MGALJ_12230: heme
- [EC:6.6.1.1]

## Modules complete in this genome
- Cobalamin biosynthesis, cobyrinate a,c-diamide => cobalamin (M00122)
- Siroheme biosynthesis, glutamyl-tRNA => siroheme (M00846)
- Heme biosynthesis, bacteria, glutamyl-tRNA => coproporphyrin III => heme (M00926)
